MapMan bin: Protein biosynthesis > organelle machinery > mitochondrial ribosome > mitochondrial ribosome-associated proteins > regulatory protein (PNM1)
Species: Oryza sativa ssp. indica
Database: MapMan bin assignment (PLAZA 5.0)
Identifier: 17.7.1.3.1
Parent bin: Protein biosynthesis > organelle machinery > mitochondrial ribosome > mitochondrial ribosome-associated proteins

Genes assigned to this bin (1):
- OsR498G0714721300.01
